EMBL GEMs Pandoraea pnomenusa DSM 16536: Citric Acid Cycle
Organism: Pandoraea pnomenusa DSM 16536
12 reactions and 21 genes.
The model file names no subsystems; reactions are grouped by the subsystem or pathway that their identifiers have in BiGG, VMH, KEGG or MetaCyc, so a group may be only a fragment of its pathway.

1. Oxoglutarate dehydrogenase (dihydrolipoamide S-succinyltransferase) (AKGDb), EC 2.3.1.61
   CoA + S Succinyldihydrolipoamide → Succinyl-CoA + Dihydrolipoamide  (cytosol)
   Genes: odhB [WP_023595632_1]

2. Succinyl-CoA synthetase (ADP-forming) (SUCOAS), EC 6.2.1.5
   ATP + CoA + Succinate ⇌ ADP + Phosphate + Succinyl-CoA  (cytosol)
   Genes: sucC [WP_023594266_1] and sucD [WP_023594267_1]

3. Fumarase (FUM), EC 4.2.1.2
   Fumarate + H2O ⇌ L-Malate  (cytosol)
   Genes: WP_023597423.1 or fumC [WP_023872650_1]

4. Malate dehydrogenase (MDH), EC 1.1.1.37
   L-Malate + NAD+ ⇌ H+ + NADH + Oxaloacetate  (cytosol)
   Genes: X636_RS09140 [WP_023873895_1]

5. Citrate synthase (CS), EC 2.3.3.3
   Acetyl-CoA + H2O + Oxaloacetate → Citrate + CoA + H+  (cytosol)
   Genes: gltA [WP_023596601_1] or WP_038617439.1

6. Aconitase (ACONT), EC 4.2.1.3
   Citrate ⇌ Isocitrate  (cytosol)
   Genes: WP_023595405.1 or acnA [WP_023596609_1] or WP_038618216.1

7. Aconitase (half-reaction B, Isocitrate hydro-lyase) (ACONTb), EC 4.2.1.3
   Cis-Aconitate + H2O ⇌ Isocitrate  (cytosol)
   Genes: WP_023595405.1 or acnA [WP_023596609_1] or WP_038618216.1

8. Isocitrate dehydrogenase (NADP) (ICDHyr), EC 1.1.1.42
   Isocitrate + NADP+ ⇌ 2-Oxoglutarate + CO2 + NADPH  (cytosol)
   Genes: WP_038618165.1 or WP_038618544.1

9. 2-Oxogluterate dehydrogenase (AKGDH), EC 2.3.1.61
   2-Oxoglutarate + CoA + NAD+ → CO2 + NADH + Succinyl-CoA  (cytosol)
   Genes: (odhB [WP_023595632_1] and WP_023871584.1 and WP_038617825.1) or (odhB [WP_023595632_1] and WP_023871584.1 and WP_038620779.1)

10. Aconitase (half-reaction A, Citrate hydro-lyase) (ACONTa), EC 4.2.1.3
   Citrate ⇌ Cis-Aconitate + H2O  (cytosol)
   Genes: WP_023595405.1 or acnA [WP_023596609_1] or WP_038618216.1

11. Citrate lyase (CITL), EC 4.1.3.6
   Citrate → Acetate + Oxaloacetate  (cytosol)
   Genes: WP_038617489.1

12. Succinate dehydrogenase (SUCD1), EC 1.3.5.1
   FADH2 + Fumarate → FAD + Succinate  (cytosol)
   Genes: sdhC [WP_023596605_1] and sdhD [WP_023873896_1] and X636_RS09165 [WP_023873897_1] and WP_038620738.1